# Peptidoglycan biosynthesis - Xanthobacter versatilis
KEGG pathway xau00550
Organism: Xanthobacter versatilis (Prokaryotes > Bacteria > Alphaproteobacteria > Xanthobacter)
Derived from the reference map by orthology, which does not show that the pathway is active here.
Class: Metabolism > Glycan biosynthesis and metabolism

[Reactions]
* UDP-N-acetyl-alpha-D-glucosamine => UDP-N-acetyl-3-(1-carboxyvinyl)-D-glucosamine. Phosphoenolpyruvate + UDP-N-acetyl-alpha-D-glucosamine <=> UDP-N-acetyl-3-(1-carboxyvinyl)-D-glucosamine + Orthophosphate (R00660, EC 2.5.1.7). Catalysed by UDP-N-acetylglucosamine 1-carboxyvinyltransferase: Xaut_3131.
* UDP-N-acetyl-3-(1-carboxyvinyl)-D-glucosamine => UDP-N-acetylmuramate. UDP-N-acetylmuramate + NAD+ <=> UDP-N-acetyl-3-(1-carboxyvinyl)-D-glucosamine + NADH + H+ (R03191, EC 1.3.1.98). Catalysed by UDP-N-acetylmuramate dehydrogenase: Xaut_0324.
* UDP-N-acetylmuramate => UDP-N-acetylmuramoyl-L-alanine. ATP + UDP-N-acetylmuramate + L-Alanine <=> ADP + Orthophosphate + UDP-N-acetylmuramoyl-L-alanine (R03193, EC 6.3.2.8). Catalysed by UDP-N-acetylmuramate--alanine ligase: Xaut_1192.
* UDP-N-acetylmuramoyl-L-alanine => UDP-N-acetylmuramoyl-L-alanyl-D-glutamate. ATP + UDP-N-acetylmuramoyl-L-alanine + D-Glutamate <=> ADP + Orthophosphate + UDP-N-acetylmuramoyl-L-alanyl-D-glutamate (R02783, EC 6.3.2.9). Catalysed by UDP-N-acetylmuramoylalanine--D-glutamate ligase: Xaut_1845.
* UDP-N-acetylmuramoyl-L-alanyl-gamma-D-glutamyl-L-lysine + D-Alanyl-D-alanine => UDPMurNAc(oyl-L-Ala-D-gamma-Glu-L-Lys-D-Ala-D-Ala). ATP + UDP-N-acetylmuramoyl-L-alanyl-gamma-D-glutamyl-L-lysine + D-Alanyl-D-alanine <=> ADP + Orthophosphate + UDPMurNAc(oyl-L-Ala-D-gamma-Glu-L-Lys-D-Ala-D-Ala) (R04573, EC 6.3.2.10). Catalysed by UDP-N-acetylmuramoyl-tripeptide--D-alanyl-D-alanine ligase: Xaut_1848.
* UDPMurNAc(oyl-L-Ala-D-gamma-Glu-L-Lys-D-Ala-D-Ala) + di-trans,poly-cis-Undecaprenyl phosphate => MurAc(oyl-L-Ala-D-gamma-Glu-L-Lys-D-Ala-D-Ala)-diphospho-undecaprenol. UDPMurNAc(oyl-L-Ala-D-gamma-Glu-L-Lys-D-Ala-D-Ala) + di-trans,poly-cis-Undecaprenyl phosphate <=> UMP + MurAc(oyl-L-Ala-D-gamma-Glu-L-Lys-D-Ala-D-Ala)-diphospho-undecaprenol (R05629, EC 2.7.8.13). Catalysed by phospho-N-acetylmuramoyl-pentapeptide-transferase: Xaut_1847.
* MurAc(oyl-L-Ala-D-gamma-Glu-L-Lys-D-Ala-D-Ala)-diphospho-undecaprenol => Undecaprenyl-diphospho-N-acetylmuramoyl-(N-acetylglucosamine)-L-alanyl-gamma-D-glutamyl-L-lysyl-D-alanyl-D-alanine. MurAc(oyl-L-Ala-D-gamma-Glu-L-Lys-D-Ala-D-Ala)-diphospho-undecaprenol + UDP-N-acetyl-alpha-D-glucosamine <=> Undecaprenyl-diphospho-N-acetylmuramoyl-(N-acetylglucosamine)-L-alanyl-gamma-D-glutamyl-L-lysyl-D-alanyl-D-alanine + UDP (R05662, EC 2.4.1.227). Catalysed by UDP-N-acetylglucosamine--N-acetylmuramyl-(pentapeptide) pyrophosphoryl-undecaprenol N-acetylglucosamine transferase: Xaut_1191.
* UDP-N-acetylmuramoyl-L-alanyl-D-glutamate => UDP-N-acetylmuramoyl-L-alanyl-gamma-D-glutamyl-meso-2,6-diaminopimelate. ATP + UDP-N-acetylmuramoyl-L-alanyl-D-glutamate + meso-2,6-Diaminoheptanedioate <=> ADP + Orthophosphate + UDP-N-acetylmuramoyl-L-alanyl-gamma-D-glutamyl-meso-2,6-diaminopimelate (R02788, EC 6.3.2.13). Catalysed by UDP-N-acetylmuramoyl-L-alanyl-D-glutamate--2,6-diaminopimelate ligase: Xaut_1849.
* UDP-N-acetylmuramoyl-L-alanyl-gamma-D-glutamyl-meso-2,6-diaminopimelate + D-Alanyl-D-alanine => UDP-N-acetylmuramoyl-L-alanyl-D-glutamyl-6-carboxy-L-lysyl-D-alanyl-D-alanine. ATP + UDP-N-acetylmuramoyl-L-alanyl-gamma-D-glutamyl-meso-2,6-diaminopimelate + D-Alanyl-D-alanine <=> ADP + Orthophosphate + UDP-N-acetylmuramoyl-L-alanyl-D-glutamyl-6-carboxy-L-lysyl-D-alanyl-D-alanine (R04617, EC 6.3.2.10). Catalysed by UDP-N-acetylmuramoyl-tripeptide--D-alanyl-D-alanine ligase: Xaut_1848.
* UDP-N-acetylmuramoyl-L-alanyl-D-glutamyl-6-carboxy-L-lysyl-D-alanyl-D-alanine + di-trans,poly-cis-Undecaprenyl phosphate => Undecaprenyl-diphospho-N-acetylmuramoyl-L-alanyl-D-glutamyl-meso-2,6-diaminopimeloyl-D-alanyl-D-alanine. UDP-N-acetylmuramoyl-L-alanyl-D-glutamyl-6-carboxy-L-lysyl-D-alanyl-D-alanine + di-trans,poly-cis-Undecaprenyl phosphate <=> UMP + Undecaprenyl-diphospho-N-acetylmuramoyl-L-alanyl-D-glutamyl-meso-2,6-diaminopimeloyl-D-alanyl-D-alanine (R05630, EC 2.7.8.13). Catalysed by phospho-N-acetylmuramoyl-pentapeptide-transferase: Xaut_1847.
* Undecaprenyl-diphospho-N-acetylmuramoyl-L-alanyl-D-glutamyl-meso-2,6-diaminopimeloyl-D-alanyl-D-alanine => Undecaprenyl-diphospho-N-acetylmuramoyl-(N-acetylglucosamine)-L-alanyl-D-glutamyl-meso-2,6-diaminopimeloyl-D-alanyl-D-alanine. Undecaprenyl-diphospho-N-acetylmuramoyl-L-alanyl-D-glutamyl-meso-2,6-diaminopimeloyl-D-alanyl-D-alanine + UDP-N-acetyl-alpha-D-glucosamine <=> Undecaprenyl-diphospho-N-acetylmuramoyl-(N-acetylglucosamine)-L-alanyl-D-glutamyl-meso-2,6-diaminopimeloyl-D-alanyl-D-alanine + UDP (R05032, EC 2.4.1.227). Catalysed by UDP-N-acetylglucosamine--N-acetylmuramyl-(pentapeptide) pyrophosphoryl-undecaprenol N-acetylglucosamine transferase: Xaut_1191.
* UDP-N-acetyl-3-(1-carboxyvinyl)-D-glucosamine => UDP-N-acetylmuramate. UDP-N-acetylmuramate + NADP+ <=> UDP-N-acetyl-3-(1-carboxyvinyl)-D-glucosamine + NADPH + H+ (R03192, EC 1.3.1.98). Catalysed by UDP-N-acetylmuramate dehydrogenase: Xaut_0324.
* D-Alanine <=> D-Alanyl-D-alanine. ATP + 2 D-Alanine <=> ADP + Orthophosphate + D-Alanyl-D-alanine (R01150, EC 6.3.2.4). Catalysed by D-alanine-D-alanine ligase: Xaut_0325.
* trans,trans-Farnesyl diphosphate => di-trans,poly-cis-Undecaprenyl diphosphate. trans,trans-Farnesyl diphosphate + 8 Isopentenyl diphosphate <=> di-trans,poly-cis-Undecaprenyl diphosphate + 8 Diphosphate (R06447, EC 2.5.1.31). Catalysed by undecaprenyl diphosphate synthase: Xaut_4435.
* di-trans,poly-cis-Undecaprenyl diphosphate => di-trans,poly-cis-Undecaprenyl phosphate. di-trans,poly-cis-Undecaprenyl diphosphate + H2O <=> di-trans,poly-cis-Undecaprenyl phosphate + Orthophosphate (R05627, EC 3.6.1.27). Catalysed by undecaprenyl-diphosphatase: Xaut_1807, Xaut_3383.

[Other genes on the map]
* Xaut_0206: monofunctional biosynthetic peptidoglycan transglycosylase [K03814; EC 2.4.99.28]
* Xaut_0362: penicillin-binding protein, 1A family [K05366; EC 2.4.99.28, 3.4.16.4]
* Xaut_1653: penicillin-binding protein, 1A family [K05366; EC 2.4.99.28, 3.4.16.4]
* Xaut_4669: penicillin-binding protein, 1A family [K05366; EC 2.4.99.28, 3.4.16.4]
* Xaut_3260: penicillin-binding protein 1C [K05367; EC 2.4.99.28]
* Xaut_1190: cell division protein FtsW [K03588; EC 2.4.99.28]
* Xaut_1850: Peptidoglycan glycosyltransferase [K03587; EC 3.4.16.4]
* Xaut_4324: Serine-type D-Ala-D-Ala carboxypeptidase [K07258; EC 3.4.16.4]
* Xaut_4539: Serine-type D-Ala-D-Ala carboxypeptidase [K07258; EC 3.4.16.4]
